EMBL GEMs Lactobacillus kullabergensis Biut2: genome-scale metabolic model of Lactobacillus kullabergensis Biut2
Built automatically with CarveMe from the RefSeq genome (Machado et al. 2018, PMID 30192979).

The model has 989 reactions, 785 metabolites and 366 genes. Metabolites by compartment: cytosol 557, extracellular space 145, periplasm 83.
The model file names no subsystems; reactions are grouped by the subsystem or pathway that their identifiers have in BiGG, VMH, KEGG or MetaCyc, so a group may be only a fragment of its pathway.

Subsystems (reactions, genes):
- Exchange and demand reactions: 144, 0
- Cell Envelope Biosynthesis: 94, 26
- Transport: 86, 67
- Alternate Carbon Metabolism: 63, 47
- Cofactor and Prosthetic Group Biosynthesis: 63, 35
- Nucleotide Salvage Pathway: 61, 29
- Glycerophospholipid metabolism: 48, 7
- Membrane Lipid Metabolism: 40, 10
- Transport, Inner Membrane: 37, 20
- Transport, Outer Membrane Porin: 34, 1
- Transport, extracellular: 34, 11
- Inorganic Ion Transport and Metabolism: 26, 10
- Purine and Pyrimidine Biosynthesis: 18, 12
- Glycolysis / Gluconeogenesis: 16, 22
- Oxidative Phosphorylation: 12, 5
- Methionine Metabolism: 10, 4
- Carbohydrates and related molecules: 9, 7
- Threonine and Lysine Metabolism: 9, 8
- Arginine and proline metabolism: 9, 6
- Amino acids and related molecules: 8, 5
- Alanine and Aspartate Metabolism: 8, 8
- Reactions with no subsystem: 8, 5
- Folate Metabolism: 7, 3
- Tyrosine, Tryptophan, and Phenylalanine Metabolism: 7, 3
- Transport, Outer Membrane: 6, 1
- Tyrosine metabolism: 6, 0
- Sterol Biosynthesis: 6, 3
- Pentose phosphate pathway: 6, 9
- Nucleotides and nucleic acids: 6, 1
- 4 hydroxyphenylacetate catabolism: 5, 1
- Pyruvate metabolism: 5, 5
- Nucleotide Metabolism: 4, 4
- Cysteine Metabolism: 4, 4
- Citric Acid Cycle: 4, 5
- Fatty Acid Metabolism: 4, 0
- Valine, leucine, and isoleucine metabolism: 4, 1
- Galactose metabolism: 3, 4
- Starch and sucrose metabolism: 3, 4
- Butanoate metabolism: 3, 1
- Pyrimidine metabolism: 3, 2
- Valine, leucine and isoleucine degradation: 3, 1
- Central Metabolism: 3, 2
- NAD Metabolism: 3, 1
- Glycerolipid metabolism: 2, 4
- Histidine metabolism: 2, 2
- Nitrogen metabolism: 2, 1
- Methylglyoxal Metabolism: 2, 3
- Aromatic Compound degradation: 2, 0
- Secondary transporters: 2, 0
- Membrane bioenergetics: 2, 1
- Riboflavin metabolism: 2, 2
- Glycine and Serine Metabolism: 2, 0
- Anaplerotic Reactions: 2, 2
- Biomass and maintenance functions: 2, 3
- Benzoate degradation: 1, 1
- Lipids: 1, 0
- Pyruvate Met: 1, 1
- Nucleotides: 1, 1
- IMP Biosynthesis: 1, 0
- Stickland Reaction: 1, 0
- Sulfur metabolism: 1, 0
- ARG transport: 1, 1
- Cellulose Metabolism: 1, 0
- Alternate Carbon and Nitrogen source, Amines and Polyamines Metabolism: 1, 1
- Purine metabolism: 1, 1
- Phenylacetyl-CoA pathway: 1, 0
- Fatty acid activation: 1, 0
- Fructose and mannose metabolism: 1, 2
- Phosphate and sulfur: 1, 0
- Glutamate metabolism: 1, 1
- Glyoxylate Metabolism: 1, 0
- Glyoxylate and dicarboxylate metabolism: 1, 1
- Wood Ljungadhl Pathway: 1, 0
- Energy Metabolism: 1, 0
- Nicotinate and nicotinamide metabolism: 1, 1
- Phenylalanine metabolism: 1, 0
- Respiration: 1, 0
- Vitamins and Cofactor Biosynthesis: 1, 0
- Vitamin B6 metabolism: 1, 0
- Raffinose Metabolism: 1, 2
- Alternate Carbon source: 1, 1
- Pentose and glucuronate interconversions: 1, 0
- Glycogen and sucrose metabolism: 1, 0
- Alanine, aspartate and glutamate metabolism: 1, 0
- Oxidoreduction of electron transfer metabolites: 1, 0
- ATP-driven transport: 1, 5
- Thiamine metabolism: 1, 1
- Tryptophan metabolism: 1, 2
- Aminosugar metabolism: 1, 1

Biomass reaction Biomass reaction: 0.000215957 10-Formyltetrahydrofolate + 0.497466 L-Alanine + 0.000215957 S-Adenosyl-L-methionine + 0.286451 L-Arginine + 0.233442 L-Asparagine + 0.233442 L-Aspartate + 52.4155 ATP + 0.00504062 Calcium + 0.00504062 Chloride + 0.000557809 Coenzyme A + 9.68419e-05 Co2+ + 0.129292 CTP + 0.000686609 Cu2+ + 0.0886878 L-Cysteine + 0.0253397 DATP + 0.0261638 DCTP + 0.0261638 DGTP + 0.0253397 DTTP + 0.000215957 Flavin adenine dinucleotide oxidized + 0.00650293 Fe2+ + 0.00756142 Fe3+ + 0.254849 L-Glutamine + 0.254849 L-Glutamate + 0.59329 Glycine + 0.208303 GTP + 47.0666 H2O + 0.0917461 L-Histidine + 0.281354 L-Isoleucine + 0.189029 Potassium + 0.436303 L-Leucine + 0.332324 L-Lysine + 0.148832 L-Methionine + 0.00840103 Magnesium + 0.000215957 5,10-Methylenetetrahydrofolate + 0.000669178 Mn2+ + 9.68419e-05 Menaquinol 8 + 0.00177318 Nicotinamide adenine dinucleotide + 0.000432883 Nicotinamide adenine dinucleotide phosphate + 0.179414 L-Phenylalanine + 0.214074 L-Proline + 0.000215957 Pyridoxal 5'-phosphate + 0.000215957 Riboflavin + 0.208977 L-Serine + 0.004201 Sulfate + 0.000215957 5,6,7,8-Tetrahydrofolate + 0.000215957 Thiamine diphosphate + 0.245675 L-Threonine + 0.0550478 L-Tryptophan + 0.133541 L-Tyrosine + 0.0968419 Undecaprenyl-diphospho-N-acetylmuramoyl-(N-acetylglucosamine)-L-ala-D-glu-meso-2,6-diaminopimeloyl-D-ala-D-ala + 0.139553 UTP + 0.409798 L-Valine + 0.000330231 Zinc => 52.2462 ADP + 52.2462 H+ + 52.242 Phosphate + 0.749462 Diphosphate